# Phytohormone action > cytokinin > conjugation and degradation > UDP-dependent glycosyl transferase

Organism: Setaria viridis
Source: MapMan bin assignment (PLAZA 5.0)

Genes assigned to this bin (9):
LOC117862811 LOC117862545 Sevir.7G206700 LOC117865637 Sevir.7G207000 Sevir.7G206300 Sevir.6G027800 LOC117865317 LOC117845291

Identifier: 11.4.3.1
Parent bin: Phytohormone action > cytokinin > conjugation and degradation
